8010 (GEMsforTrophicLevels): Fatty acid biosynthesis (even-chain)
Organism: Esox lucius
30 reactions and 6 genes.

1. HMR_2152, EC 2.3.1.85, 2.3.1.179
   acetyl-[ACP] + H+ + malonyl-[ACP] → [ACP] + acetoacetyl-[ACP] + CO2  (cytosol)
   Genes: oxsm or fasn
   Evidence: PMID 11750882, 4452359, 6137188, 7567999, 7834997, 8962082

2. HMR_2153, EC 2.3.1.85, 2.3.1.86, 1.1.1.100
   acetoacetyl-[ACP] + H+ + NADPH → (R)-3-hydroxybutanoyl-[ACP] + NADP+  (cytosol)
   Genes: fasn
   Evidence: PMID 11750882, 4452359, 6137188, 7567999, 7834997, 8962082

3. HMR_2154, EC 2.3.1.85, 4.2.1.59
   (R)-3-hydroxybutanoyl-[ACP] → but-2-enoyl-[ACP] + H2O  (cytosol)
   Genes: fasn
   Evidence: PMID 6137188, 8962082

4. HMR_2155, EC 2.1.3.85, 1.3.1.39
   but-2-enoyl-[ACP] + H+ + NADPH → butyryl-[ACP] + NADP+  (cytosol)
   Genes: pecr or fasn or mecr

5. HMR_2156, EC 2.3.1.85, 2.3.1.41, 2.3.1.179
   butyryl-[ACP] + H+ + malonyl-[ACP] → [ACP] + 3-oxohexanoyl-[ACP] + CO2  (cytosol)
   Genes: oxsm or fasn
   Evidence: PMID 11750882, 4452359, 6137188, 7567999, 7834997, 8962082

6. HMR_2157, EC 2.3.1.85, 2.3.1.86, 1.1.1.100
   3-oxohexanoyl-[ACP] + H+ + NADPH → D-3-hydroxyhexanoyl-[ACP] + NADP+  (cytosol)
   Genes: fasn
   Evidence: PMID 11750882, 4452359, 6137188, 7567999, 7834997, 8962082

7. HMR_2158, EC 2.3.1.85, 4.2.1.59
   D-3-hydroxyhexanoyl-[ACP] → (2E)-hexenoyl-[ACP] + H2O  (cytosol)
   Genes: fasn
   Evidence: PMID 7567999

8. HMR_2159, EC 2.3.1.85, 1.3.1.39
   (2E)-hexenoyl-[ACP] + H+ + NADPH → hexanoyl-[ACP] + NADP+  (cytosol)
   Genes: fasn
   Evidence: PMID 7567999

9. HMR_2160, EC 2.3.1.85, 2.3.1.41, 2.3.1.179
   H+ + hexanoyl-[ACP] + malonyl-[ACP] → [ACP] + 3-oxooctanoyl-[ACP] + CO2  (cytosol)
   Genes: oxsm or fasn
   Evidence: PMID 11750882, 4452359, 6137188, 7567999, 7834997, 8962082

10. HMR_2161, EC 2.3.1.85, 2.3.1.86, 1.1.1.100
   3-oxooctanoyl-[ACP] + H+ + NADPH → (R)-3-hydroxyoctanoyl-[ACP] + NADP+  (cytosol)
   Genes: fasn
   Evidence: PMID 11750882, 4452359, 6137188, 7567999, 7834997, 8962082

11. HMR_2162, EC 2.3.1.85, 4.2.1.59
   (R)-3-hydroxyoctanoyl-[ACP] → (2E)-octenoyl-[ACP] + H2O  (cytosol)
   Genes: fasn
   Evidence: PMID 7567999

12. HMR_2163, EC 2.3.1.85, 1.3.1.39
   (2E)-octenoyl-[ACP] + H+ + NADPH → NADP+ + octanoyl-[ACP]  (cytosol)
   Genes: fasn
   Evidence: PMID 7567999

13. HMR_2164, EC 2.3.1.85, 2.3.1.41, 2.3.1.179
   H+ + malonyl-[ACP] + octanoyl-[ACP] → [ACP] + 3-oxodecanoyl-[ACP] + CO2  (cytosol)
   Genes: oxsm or fasn
   Evidence: PMID 11750882, 4452359, 6137188, 7567999, 7834997, 8962082

14. HMR_2165, EC 2.3.1.85, 2.3.1.86, 1.1.1.100
   3-oxodecanoyl-[ACP] + H+ + NADPH → (R)-3-hydroxydecanoyl-[ACP] + NADP+  (cytosol)
   Genes: fasn
   Evidence: PMID 11750882, 4452359, 6137188, 7567999, 7834997, 8962082

15. HMR_2166, EC 2.3.1.85, 4.2.1.59
   (R)-3-hydroxydecanoyl-[ACP] → (2E)-decenoyl-[ACP] + H2O  (cytosol)
   Genes: fasn
   Evidence: PMID 7567999

16. HMR_2167, EC 2.3.1.85, 1.3.1.39
   (2E)-decenoyl-[ACP] + H+ + NADPH → decanoyl-[ACP] + NADP+  (cytosol)
   Genes: fasn
   Evidence: PMID 7567999

17. HMR_2168, EC 2.3.1.85, 2.3.1.41, 2.3.1.179
   decanoyl-[ACP] + H+ + malonyl-[ACP] → [ACP] + 3-oxododecanoyl-[ACP] + CO2  (cytosol)
   Genes: oxsm or fasn
   Evidence: PMID 11750882, 4452359, 6137188, 7567999, 7834997, 8962082

18. HMR_2169, EC 2.3.1.85, 2.3.1.86, 1.1.1.100
   3-oxododecanoyl-[ACP] + H+ + NADPH → D-3-hydroxydodecanoyl-[ACP] + NADP+  (cytosol)
   Genes: fasn
   Evidence: PMID 11750882, 4452359, 6137188, 7567999, 7834997, 8962082

19. HMR_2170, EC 2.3.1.85, 4.2.1.59
   D-3-hydroxydodecanoyl-[ACP] → (2E)-dodecenoyl-[ACP] + H2O  (cytosol)
   Genes: fasn
   Evidence: PMID 7567999

20. HMR_2171, EC 2.3.1.85, 1.3.1.39
   (2E)-dodecenoyl-[ACP] + H+ + NADPH → dodecanoyl-[ACP] + NADP+  (cytosol)
   Genes: fasn
   Evidence: PMID 7567999

21. HMR_2173, EC 2.3.1.85, 2.3.1.41, 2.3.1.179
   dodecanoyl-[ACP] + H+ + malonyl-[ACP] → [ACP] + 3-oxotetradecanoyl-[ACP] + CO2  (cytosol)
   Genes: oxsm or fasn
   Evidence: PMID 11750882, 4452359, 6137188, 7567999, 7834997, 8962082

22. HMR_2174, EC 2.3.1.85, 2.3.1.86, 1.1.1.100
   3-oxotetradecanoyl-[ACP] + H+ + NADPH → HMA + NADP+  (cytosol)
   Genes: fasn
   Evidence: PMID 11750882, 4452359, 6137188, 7567999, 7834997, 8962082

23. HMR_2175, EC 2.3.1.85, 4.2.1.59
   HMA → (2E)-tetradecenoyl-[ACP] + H2O  (cytosol)
   Genes: fasn
   Evidence: PMID 7567999

24. HMR_2176, EC 2.3.1.85, 1.3.1.39
   (2E)-tetradecenoyl-[ACP] + H+ + NADPH → NADP+ + tetradecanoyl-[ACP]  (cytosol)
   Genes: fasn
   Evidence: PMID 7567999

25. HMR_2178, EC 2.3.1.85, 2.3.1.41, 2.3.1.179
   H+ + malonyl-[ACP] + tetradecanoyl-[ACP] → [ACP] + 3-oxohexadecanoyl-[ACP] + CO2  (cytosol)
   Genes: oxsm or fasn
   Evidence: PMID 11750882, 4452359, 6137188, 7567999, 7834997, 8962082

26. HMR_2179, EC 2.3.1.85, 2.3.1.86, 1.1.1.100
   3-oxohexadecanoyl-[ACP] + H+ + NADPH → (R)-3-hydroxypalmitoyl-[ACP] + NADP+  (cytosol)
   Genes: fasn
   Evidence: PMID 11750882, 4452359, 6137188, 7567999, 7834997, 8962082

27. HMR_2180, EC 2.3.1.85, 4.2.1.59
   (R)-3-hydroxypalmitoyl-[ACP] → (2E)-hexadecenoyl-[ACP] + H2O  (cytosol)
   Genes: fasn
   Evidence: PMID 7567999

28. HMR_2181, EC 2.3.1.85, 1.3.1.39
   (2E)-hexadecenoyl-[ACP] + H+ + NADPH → hexadecanoyl-[ACP] + NADP+  (cytosol)
   Genes: fasn
   Evidence: PMID 7567999

29. HMR_4156, EC 6.4.1.2
   acetyl-CoA + ATP + HCO3- → ADP + H+ + malonyl-CoA + Pi  (cytosol)
   Genes: acacb or acaca
   Evidence: PMID 7732023, 16854592, 18455495, 10677481, 16721829, 17126822, 235695, 24055, 6116153, 6116159, 6116163, 6138355, 9099716

30. HMR_4295, EC 6.4.1.2
   acetyl-CoA + ATP + HCO3- → ADP + H+ + malonyl-CoA + Pi  (mitochondria)
   Genes: acacb
   Evidence: PMID 10677481, 16721829, 17126822, 235695, 24055, 6116153, 6116159, 6116163, 6138355, 7732023, 9099716